Sulfoquinovose metabolism - Mesorhizobium loti NZP2037
KEGG pathway mln00566
Organism: Mesorhizobium loti NZP2037 (Prokaryotes > Bacteria > Alphaproteobacteria > Mesorhizobium)
The steps and any description are KEGG's general ones. This genome's genes are matched to them by orthology.

[Reactions]
  6-Deoxy-6-sulfo-D-fructose => 6-Deoxy-6-sulfo-D-fructose 1-phosphate. ATP + 6-Deoxy-6-sulfo-D-fructose <=> ADP + 6-Deoxy-6-sulfo-D-fructose 1-phosphate (R10970, EC 2.7.1.184). Catalysed by sulfofructose kinase: A9174_07895.
  Links (R)-2,3-Dihydroxypropane-1-sulfonate and (2R)-3-Sulfolactate. (R)-2,3-Dihydroxypropane-1-sulfonate + 2 NAD+ + H2O <=> (2R)-3-Sulfolactate + 2 NADH + 2 H+ (R09545, EC 1.1.1.308). Catalysed by sulfopropanediol 3-dehydrogenase: A9174_10755.
  (2R)-3-Sulfolactate <=> 3-Sulfopyruvate. (2R)-3-Sulfolactate + NAD+ <=> 3-Sulfopyruvate + NADH + H+ (R07136, EC 1.1.1.37). Catalysed by malate dehydrogenase: A9174_05025.
